RNA processing > RNA splicing > spliceosome-associated non-snRNP MOS4-associated complex (MAC) > associated components > SKIP/MAC6 component
Arabidopsis thaliana, MapMan bin assignment (Mercator4 X4, Ensembl Plants 39)

Identifier: 16.4.5.2.2
Parent bin: RNA processing > RNA splicing > spliceosome-associated non-snRNP MOS4-associated complex (MAC) > associated components

Genes assigned to this bin (1):
- SKIP (chromatin protein family)
